Organism: Histidinibacterium aquaticum. Proteins placed by automatic annotation (unreviewed entries).

Other members. Genes: F3S47_18065 (A0A5J5GB94)

Pathway: purine nucleoside salvage (purine metabolism) in Histidinibacterium aquaticum.
